Organism: Anthoceros agrestis
Source: MapMan bin assignment (PLAZA 5.0)

Genes assigned to this bin (1):
- AagrBONN_evm.TU.Sc2ySwM_228.2598

MapMan bin: Photosynthesis > photophosphorylation > photosystem I > LHC-I complex > component LHCa4
Identifier: 1.1.4.1.4
Parent bin: Photosynthesis > photophosphorylation > photosystem I > LHC-I complex
